Organism: Eragrostis curvula
Source: MapMan bin assignment (PLAZA 5.0)

Genes assigned to this bin (18):
EJB05_03890 EJB05_49576 EJB05_41026 EJB05_07656 EJB05_34551 EJB05_47634 EJB05_43702 EJB05_45681 EJB05_11758 EJB05_20126 EJB05_44176 EJB05_41916 EJB05_15387 EJB05_46497 EJB05_11771 EJB05_41028 EJB05_32445 EJB05_16075

MapMan bin: Protein modification > protein folding > protein folding catalyst (Cyclophilin)
Identifier: 18.13.1
Parent bin: Protein modification > protein folding
